Riboflavin/FAD biosynthesis in Candidatus Bathyarchaeota archaeon

Genome GCA_020344435.1 (Other_Archaea); 1 of 12 orthologous groups present.

- ArfB, 2-amino-5-formylamino-6-ribosylaminopyrimidin-4-one 5'-monophosphate deformylase (COG1402; EC 3.5.1.102): JSW53_01325 (UCC34049.1, 243 aa), JSW53_02990 (UCC33983.1, 254 aa), JSW53_06120 (UCC33338.1, 252 aa)
  2-amino-5-formylamino-6-(5-phospho-D-ribosylamino)pyrimidin-4(3H)-one + H2O = 2,5-diamino-6-(1-D-ribosylamino)pyrimidin-4(3H)-one 5'-phosphate + formate + H(+)
Not found in this genome: ribA (COG0807), gch3 (COG2429), RibD1 (COG0117), RibD2 (COG1985), RibB (COG0108), RibE (COG0054), RibC (COG0307), RibCA (COG1731), RifK (COG1339), RibF1 (COG0196), RibL (COG0615)
